Glycerophospholipid metabolism in Legionella oakridgensis ATCC 33761 = DSM 21215

Class: Membrane lipid metabolism. Proteins placed by automatic annotation (unreviewed entries).

Member: glycerol-3-phosphate dehydrogenase [NAD(P)(+)] (EC 1.1.1.94); glycerol-3-phosphate dehydrogenase (NAD(+)) (EC 1.1.1.8). Genes: gpsA (Loa_02257, W0BHC2)
  sn-glycerol 3-phosphate + NAD(+) = dihydroxyacetone phosphate + NADH + H(+) [RHEA:11092]
  sn-glycerol 3-phosphate + NADP(+) = dihydroxyacetone phosphate + NADPH + H(+) [RHEA:11096]
